Organism: Sphingomonas aracearum. Proteins placed by automatic annotation (unreviewed entries).

Member: molybdopterin synthase (EC 2.8.1.12). Genes: DVW87_04995 (A0A369VZF5)
  2 [molybdopterin-synthase sulfur-carrier protein]-C-terminal-Gly-aminoethanethioate + cyclic pyranopterin phosphate + H2O = molybdopterin + 2 [molybdopterin-synthase sulfur-carrier protein]-C-terminal Gly-Gly + 2 H(+) [RHEA:26333]
Member: molybdopterin molybdotransferase (EC 2.10.1.1). Genes: DVW87_01205 (A0A369VXM4)
  adenylyl-molybdopterin + molybdate = Mo-molybdopterin + AMP + H(+) [RHEA:35047]
Member: GTP 3',8-cyclase (EC 4.1.99.22). Genes: moaA (DVW87_00340, A0A369VX79)
  GTP + AH2 + S-adenosyl-L-methionine = (8S)-3',8-cyclo-7,8-dihydroguanosine 5'-triphosphate + 5'-deoxyadenosine + L-methionine + A + H(+) [RHEA:49576]
Member: cyclic pyranopterin monophosphate synthase (EC 4.6.1.17). Genes: moaC (DVW87_01200, A0A369VVF4)
  (8S)-3',8-cyclo-7,8-dihydroguanosine 5'-triphosphate = cyclic pyranopterin phosphate + diphosphate [RHEA:49580]
Other members. Genes: moaB (DVW87_02560, A0A369VYA2)

Pathway: molybdopterin biosynthesis (cofactor biosynthesis) in Sphingomonas aracearum.
